Photosynthesis - Methylorubrum thiocyanatum JCM 10893
KEGG pathway mthc00195
Organism: Methylorubrum thiocyanatum JCM 10893
Projected from a reference pathway through KEGG orthologs, so not all of it need apply to this organism.
Only part of this genome's gene assignments is listed here.
Class: Metabolism > Energy metabolism

Photosynthesis in green plants and specialized bacteria is the process of utilizing light energy to synthesize organic compounds from carbon dioxide and water. It consists of the light dependent part (light reaction) and the light independent part (dark reaction, carbon fixation). The light reaction takes place in thylakoid, a membrane-bound compartment inside chloroplasts and cyanobacteria. The light energy is used by photosystems I and II to generate proton motive force and reducing power (NADPH or NADH). The proton motive force is used by ATP synthase to generate ATP, essentially in the same way as the mitochondrial respiratory chain. The supplies of ATP and NAD(P)H are then used to fix carbon dioxide.

Genes:
* atpA (JCM10893A_25140): F-type H+/Na+-transporting ATPase subunit alpha [K02111; EC 7.1.2.2, 7.2.2.1]
* JCM10893A_25180: F0F1 ATP synthase subunit epsilon [K02114]

Modules complete in this genome:
* F-type ATPase, prokaryotes and chloroplasts (M00157)
